Pathway: Refsum disease pathway
Species: Heterocephalus glaber
Database: Rat Genome Database Pathway Ontology annotations
Description: An autosomal recessive disorder due to alterations in peroxisomal metabolic pathways manifesting in hearing loss and impaired vision.
Identifier: PW:0001705
Synonyms: Heredopathia atactica polyneuritiformis pathway; HMSN type IV pathway; HSMN IV pathway; Refsum's disease pathway
Parent terms: is a inborn error of brain metabolic pathway
Evidence codes: ISO sequence orthology

Genes annotated directly: ISO from SMPDB (6):
Abcd2, Aldh3a2, Abcd1, Slc27a2, LOC101717354, Hacl1
